Organism: Amborella trichopoda
Source: MapMan bin assignment (PLAZA 5.0)

Genes assigned to this bin (1):
- ATR0827G008

MapMan bin: Protein biosynthesis > ribosome biogenesis > small ribosomal subunit (SSU) > SSU processome > pre-40S ribosomal subunit nuclear assembly > assembly factor (UTP2/NOP14)
Identifier: 17.1.3.2.1.6
Parent bin: Protein biosynthesis > ribosome biogenesis > small ribosomal subunit (SSU) > SSU processome > pre-40S ribosomal subunit nuclear assembly
